Pathway: Monobactam biosynthesis - Paenibacillus algicola
KEGG pathway palo00261
Organism: Paenibacillus algicola (Prokaryotes > Bacteria > Bacilli > Paenibacillus)
Derived from the reference map by orthology, which does not show that the pathway is active here.
Class: Metabolism > Biosynthesis of other secondary metabolites

Monobactams are beta-lactam antibiotics containing a monocyclic beta-lactam nucleus, which is structurally different from penicillin and cephalosporin core structures with another fused ring. This diagram shows biosynthesis of nocardicin A, a naturally occurring monobactam, via the pentapeptide formed by condensation of L-4-hydroxyphenylglycine (L-pHPG), L-arginine and L-serine. Other naturally occurring monobactams are also shown but the biosynthetic pathway is not yet fully characterized. Sulfazecin and other 3-aminomonobactamic acid derivatives are derived from serine or threonine, and tabtoxinine-beta-lactam is a phytotoxin. Aztreonam, a synthetic monobactam originally isolated as SQ 26,180 from Chromobacterium violaceum, is the first clinically used monobactam.

## Reactions
* L-Aspartate => 4-Phospho-L-aspartate. ATP + L-Aspartate <=> ADP + 4-Phospho-L-aspartate (R00480, EC 2.7.2.4). Catalysed by aspartate kinase: E6C60_1739, E6C60_2450.
* Sulfate => Adenylyl sulfate. ATP + Sulfate <=> Diphosphate + Adenylyl sulfate (R00529, EC 2.7.7.4). Catalysed by sulfate adenylyltransferase: E6C60_3702.
* Pyruvate + L-Aspartate 4-semialdehyde => (2S,4S)-4-Hydroxy-2,3,4,5-tetrahydrodipicolinate. L-Aspartate 4-semialdehyde + Pyruvate <=> (2S,4S)-4-Hydroxy-2,3,4,5-tetrahydrodipicolinate + H2O (R10147, EC 4.3.3.7). Catalysed by 4-hydroxy-tetrahydrodipicolinate synthase: E6C60_2449.
* (2S,4S)-4-Hydroxy-2,3,4,5-tetrahydrodipicolinate => 2,3,4,5-Tetrahydrodipicolinate. 2,3,4,5-Tetrahydrodipicolinate + NAD+ + H2O <=> (2S,4S)-4-Hydroxy-2,3,4,5-tetrahydrodipicolinate + NADH + H+ (R04198, EC 1.17.1.8). Catalysed by 4-hydroxy-tetrahydrodipicolinate reductase: E6C60_1878.
* (2S,4S)-4-Hydroxy-2,3,4,5-tetrahydrodipicolinate => 2,3,4,5-Tetrahydrodipicolinate. 2,3,4,5-Tetrahydrodipicolinate + NADP+ + H2O <=> (2S,4S)-4-Hydroxy-2,3,4,5-tetrahydrodipicolinate + NADPH + H+ (R04199, EC 1.17.1.8). Catalysed by 4-hydroxy-tetrahydrodipicolinate reductase: E6C60_1878.

## Other genes on the map
* E6C60_2451: aspartate-semialdehyde dehydrogenase (ASA dehydrogenase) [K00133; EC 1.2.1.11]
